Beta-alanine metabolism in Micromonospora aurantiaca ATCC 27029
Subsystem of AGORA2 Micromonospora aurantiaca ATCC 27029, a genome-scale metabolic model of Micromonospora aurantiaca ATCC 27029, version 2.01. It holds 5 reactions and 13 genes.
Reactions are grouped by the subsystem they have in other AGORA2 strains.

- 4-Aminobutanal + H2O + NAD+ -> 4-Aminobutanoate + 2 H+ + NADH in the cytoplasm. Aminobutyraldehyde Dehydrogenase (EC 1.2.1.-, 1.2.1.19, 1.2.1.3), encoded by g.2745.peg.971 or g.2745.peg.4837 or g.2745.peg.6251 or g.2745.peg.1884 or g.2745.peg.1426 or g.2745.peg.6307 or g.2745.peg.1138 or g.2745.peg.6320 or g.2745.peg.941 or g.2745.peg.5746 or g.2745.peg.4201.
- 4-Aminobutanal + H2O + NADP+ <-> 4-Aminobutanoate + 2 H+ + NADPH in the cytoplasm. 4-Aminobutyraldehyde:nad[c]+ oxidoreductase (EC 1.2.1.3), encoded by g.2745.peg.4837 or g.2745.peg.6251 or g.2745.peg.971 or g.2745.peg.6307 or g.2745.peg.6320 or g.2745.peg.1138 or g.2745.peg.1884 or g.2745.peg.1426.
- L-aspartate + H+ -> beta-alanine + CO2 in the cytoplasm. Aspartate 1-Decarboxylase (EC 4.1.1.11, 4.1.1.15), encoded by 644283.3.2526.peg.
- beta-alanine + Pyruvate <-> L-alanine + 3-oxopropanoate in the cytoplasm. B-alanine-pyruvate aminotransferase (EC 2.6.1.18), encoded by g.2745.peg.6004.
- beta-Aminopropion aldehyde + H2O + NAD+ -> beta-alanine + 2 H+ + NADH in the cytoplasm. Beta-Aminopropion Aldehyde:NAD+ Oxidoreductase, encoded by g.2745.peg.6307 or g.2745.peg.6320 or g.2745.peg.1138 or g.2745.peg.1426 or g.2745.peg.1884 or g.2745.peg.6251 or g.2745.peg.4837 or g.2745.peg.971.

Genes: g.2745.peg.971, g.2745.peg.4837, g.2745.peg.6251, g.2745.peg.1884, g.2745.peg.1426, g.2745.peg.6307, g.2745.peg.1138, g.2745.peg.6320, g.2745.peg.941, g.2745.peg.5746, g.2745.peg.4201, g.2745.peg.6004, 644283.3.2526.peg